Cofactor and Prosthetic Group Biosynthesis in Corynebacterium lipophiloflavum DSM 44291
Subsystem of EMBL GEMs Corynebacterium lipophiloflavum DSM 44291, a genome-scale metabolic model of Corynebacterium lipophiloflavum DSM 44291. It holds 106 reactions and 86 genes.
The model file names no subsystems; reactions are grouped by the subsystem or pathway that their identifiers have in BiGG, VMH, KEGG or MetaCyc, so a group may be only a fragment of its pathway.

- 4-amino-4-deoxychorismate => 4-Aminobenzoate + H+ + Pyruvate in the cytosol. 4-aminobenzoate synthase (EC 4.1.3.38), encoded by WP_006840221.1 or WP_040422845.1.
- 4-Aminobenzoate + 6-hydroxymethyl-dihydropterin pyrophosphate => Dihydropteroate + Diphosphate in the cytosol. Dihydropteroate synthase (EC 2.5.1.15), encoded by WP_006840571.1 or WP_040422975.1.
- ATP + Dihydropteroate + L-Glutamate => ADP + 7,8-Dihydrofolate + H+ + Phosphate in the cytosol. Dihydrofolate synthase (EC 6.3.2.17), encoded by WP_006839765.1.
- 7,8-Dihydrofolate + H+ + NADPH <=> NADP+ + 5,6,7,8-Tetrahydrofolate in the cytosol. Dihydrofolate reductase (EC 1.5.1.3), encoded by WP_006841094.1.
- Glyceraldehyde 3-phosphate + H+ + Pyruvate => CO2 + 1-deoxy-D-xylulose 5-phosphate in the cytosol. 1-deoxy-D-xylulose 5-phosphate synthase (EC 2.2.1.7), encoded by WP_040422561.1.
- 1-deoxy-D-xylulose 5-phosphate + H+ + NADPH => 2-C-methyl-D-erythritol 4-phosphate + NADP+ in the cytosol. 1-deoxy-D-xylulose reductoisomerase (EC 1.1.1.267), encoded by WP_006840071.1.
- 2-C-methyl-D-erythritol 4-phosphate + CTP + H+ => 4-(cytidine 5'-diphospho)-2-C-methyl-D-erythritol + Diphosphate in the cytosol. 2-C-methyl-D-erythritol 4-phosphate cytidylyltransferase (EC 2.7.7.60), encoded by WP_006840597.1.
- 4-(cytidine 5'-diphospho)-2-C-methyl-D-erythritol + ATP => 2-phospho-4-(cytidine 5'-diphospho)-2-C-methyl-D-erythritol + ADP + H+ in the cytosol. 4-(cytidine 5'-diphospho)-2-C-methyl-D-erythritol kinase (EC 2.7.1.148), encoded by WP_006841038.1.
- 2-phospho-4-(cytidine 5'-diphospho)-2-C-methyl-D-erythritol => 2-C-methyl-D-erythritol 2,4-cyclodiphosphate + CMP in the cytosol. 2-C-methyl-D-erythritol 2,4-cyclodiphosphate synthase (EC 4.6.1.12), encoded by WP_006840598.1.
- 2-C-methyl-D-erythritol 2,4-cyclodiphosphate + NADH => 1-hydroxy-2-methyl-2-(E)-butenyl 4-diphosphate + H2O + NAD+ in the cytosol. 2C-methyl-D-erythritol 2,4 cyclodiphosphate dehydratase, encoded by WP_040422714.1.
- H+ + 1-hydroxy-2-methyl-2-(E)-butenyl 4-diphosphate + NADH => Dimethylallyl diphosphate + H2O + NAD+ in the cytosol. 1-hydroxy-2-methyl-2-(E)-butenyl 4-diphosphate reductase (dmpp) (EC 1.17.1.2), encoded by WP_006840915.1 or WP_006840968.1.
- Dimethylallyl diphosphate + Isopentenyl diphosphate => Geranyl diphosphate + Diphosphate in the cytosol. Dimethylallyltranstransferase (EC 2.5.1.1), encoded by WP_006839399.1 or WP_006839939.1.
- Geranyl diphosphate + Isopentenyl diphosphate => Farnesyl diphosphate + Diphosphate in the cytosol. Geranyltranstransferase (EC 2.5.1.10), encoded by WP_006839399.1 or WP_006840982.1 or WP_006840999.1.
- Farnesyl diphosphate + 5 Isopentenyl diphosphate => All-trans-Octaprenyl diphosphate + 5 Diphosphate in the cytosol. Octaprenyl pyrophosphate synthase (EC 2.5.1.90), encoded by WP_006839399.1.
- 1,4-Dihydroxy-2-naphthoate + All-trans-Octaprenyl diphosphate => 2-Demethylmenaquinone 8 + CO2 + H+ + Diphosphate in the cytosol. 1,4-dihydroxy-2-naphthoate octaprenyltransferase, encoded by WP_050758247.1.
- 2-Demethylmenaquinone 8 + S-Adenosyl-L-methionine => S-Adenosyl-L-homocysteine + H+ + Menaquinone 8 in the cytosol. S-adenosylmethione:2-demethylmenaquinone methyltransferase, encoded by WP_006841269.1.
- Isopentenyl diphosphate <=> Dimethylallyl diphosphate in the cytosol. Isopentenyl-diphosphate D-isomerase (EC 5.3.3.2), encoded by WP_083789471.1.
- H+ + 1-hydroxy-2-methyl-2-(E)-butenyl 4-diphosphate + NADH => H2O + Isopentenyl diphosphate + NAD+ in the cytosol. 1-hydroxy-2-methyl-2-(E)-butenyl 4-diphosphate reductase (ipdp) (EC 1.17.1.2), encoded by WP_006840915.1 or WP_006840968.1.
- 1-deoxy-D-xylulose 5-phosphate + NAD+ + O-Phospho-4-hydroxy-L-threonine => CO2 + H+ + 2 H2O + NADH + Pyridoxine 5'-phosphate + Phosphate in the cytosol. Pyridoxine 5'-phosphate synthase, no gene assigned.
- O2 + Pyridoxine 5'-phosphate => Hydrogen peroxide + Pyridoxal 5'-phosphate in the cytosol. Pyridoxine 5'-phosphate oxidase (EC 1.4.3.5), encoded by WP_006840734.1.
- H2O + Pyridoxal 5'-phosphate => Phosphate + Pyridoxal in the cytosol. Pyridoxal 5-phosphate phosphatase (EC 3.1.3.74), encoded by WP_006839831.1 or WP_006840408.1 or WP_006841031.1.
- ATP + Pyridoxal => ADP + H+ + Pyridoxal 5'-phosphate in the cytosol. Pyridoxal kinase (EC 2.7.1.35), encoded by WP_006839831.1.
- H2O + Pyridoxine 5'-phosphate => Phosphate + Pyridoxine in the cytosol. Pyridoxine 5-phosphate phosphatase (EC 3.1.3.74), encoded by WP_006839831.1.
- ATP + Pyridoxine => ADP + H+ + Pyridoxine 5'-phosphate in the cytosol. Pyridoxine kinase (EC 2.7.1.35), encoded by WP_006839831.1.
- ATP + L-Cysteine + 1-deoxy-D-xylulose 5-phosphate + L-Tyrosine => 4-Methyl-5-(2-phosphoethyl)-thiazole + L-Alanine + AMP + CO2 + H+ + H2O + Diphosphate + 4-Hydroxy-benzyl alcohol in the cytosol. Thiazole phosphate synthesis, encoded by WP_006841175.1 or WP_006841177.1.
- 2-Methyl-4-amino-5-hydroxymethylpyrimidine diphosphate + 4-Methyl-5-(2-phosphoethyl)-thiazole + H+ => Diphosphate + Thiamin monophosphate in the cytosol. Thiamine-phosphate diphosphorylase (EC 2.5.1.3), encoded by WP_006841182.1.
- ATP + Thiamin monophosphate => ADP + Thiamine diphosphate in the cytosol. Thiamine-phosphate kinase (EC 2.7.4.16), encoded by WP_006840895.1.
- 2-Oxoglutarate + H+ + Thiamine diphosphate => CO2 + Succinate semialdehyde-thiamin diphosphate anion in the cytosol. 2-oxoglutarate decarboxylase (EC 4.1.1.71), encoded by WP_006839394.1.
- Isochorismate + Succinate semialdehyde-thiamin diphosphate anion => 2-Succinyl-6-hydroxy-2,4-cyclohexadiene-1-carboxylate + Pyruvate + Thiamine diphosphate in the cytosol. 2-succinyl-6-hydroxy-2,4-cyclohexadiene 1-carboxylate synthase, encoded by WP_006839394.1.
- 2-Succinyl-6-hydroxy-2,4-cyclohexadiene-1-carboxylate => H2O + O-Succinylbenzoate in the cytosol. O-succinylbenzoate-CoA synthase (EC 4.2.1.113), encoded by WP_006839391.1.
- ATP + CoA + O-Succinylbenzoate => AMP + Diphosphate + O-Succinylbenzoyl-CoA in the cytosol. O-succinylbenzoate-CoA ligase (EC 6.2.1.26), encoded by WP_006839385.1.
- O-Succinylbenzoyl-CoA => CoA + 1,4-Dihydroxy-2-naphthoate in the cytosol. Naphthoate synthase (EC 4.1.3.36), encoded by WP_006839386.1.
- H2O + Thiamine diphosphate => H+ + Phosphate + Thiamin monophosphate in the cytosol. Thiamin pyrophosphatase (EC 3.6.1.15), encoded by WP_040422070.1.
- 2 H2O + Thiamine diphosphate => H+ + 2 Phosphate + Thiamin in the cytosol. Acidphosphatase (EC 3.1.3.2), no gene assigned.
- 5-amino-1-(5-phospho-D-ribosyl)imidazole + H2O => 4-Amino-2-methyl-5-phosphomethylpyrimidine + 2 Formate + 4 H+ in the cytosol. 4-amino-2-methyl-5-phosphomethylpyrimidine synthetase, encoded by WP_006841184.1.
- 4-Amino-2-methyl-5-phosphomethylpyrimidine + ATP => 2-Methyl-4-amino-5-hydroxymethylpyrimidine diphosphate + ADP in the cytosol. Phosphomethylpyrimidine kinase (EC 2.7.4.7), encoded by WP_006839444.1 or WP_006841182.1.
- 2-Methyl-4-amino-5-hydroxymethylpyrimidine diphosphate + H2O => 4-Amino-2-methyl-5-phosphomethylpyrimidine + H+ + Phosphate in the cytosol. 2-Methyl-4-amino-5-hydroxymethylpyrimidine diphosphatase, encoded by WP_006841031.1 or WP_040422070.1.
- 5-amino-1-(5-phospho-D-ribosyl)imidazole + H2O + NAD+ => 4-Amino-2-methyl-5-phosphomethylpyrimidine + 2 Formate + 3 H+ + NADH in the cytosol. 4-amino-2-methyl-5-phosphomethylpyrimidine synthetase, encoded by WP_006841184.1.
- L-Aspartate + H+ => Beta-Alanine + CO2 in the cytosol. Aspartate 1-decarboxylase (EC 4.1.1.15), encoded by WP_040423016.1.
- Beta-Alanine + ATP + (R)-Pantoate => AMP + H+ + (R)-Pantothenate + Diphosphate in the cytosol. Pantothenate synthase (EC 6.3.2.1), encoded by WP_006841108.1.
- ATP + (R)-Pantothenate => D-4'-Phosphopantothenate + ADP + H+ in the cytosol. Pantothenate kinase (EC 2.7.1.33), encoded by WP_040423085.1.
- D-4'-Phosphopantothenate + CTP + L-Cysteine => N-((R)-4-Phosphopantothenoyl)-L-cysteine + CMP + H+ + Diphosphate in the cytosol. Phosphopantothenate-cysteine ligase (EC 6.3.2.5), encoded by WP_006840246.1.
- N-((R)-4-Phosphopantothenoyl)-L-cysteine + H+ => CO2 + Pantetheine 4'-phosphate in the cytosol. Phosphopantothenoylcysteine decarboxylase (EC 4.1.1.36), encoded by WP_006840246.1.
- ATP + H+ + Pantetheine 4'-phosphate => Dephospho-CoA + Diphosphate in the cytosol. Pantetheine-phosphate adenylyltransferase (EC 2.7.7.3), encoded by WP_006840900.1.
- ATP + Dephospho-CoA => ADP + CoA + H+ in the cytosol. Dephospho-CoA kinase (EC 2.7.1.24), encoded by WP_006840916.1.
- L-Aspartate + O2 => H+ + Hydrogen peroxide + Iminoaspartate in the cytosol. L-aspartate oxidase (EC 1.4.3.16), no gene assigned.
- Dihydroxyacetone phosphate + Iminoaspartate => 2 H2O + Phosphate + Quinolinate in the cytosol. Quinolinate synthase (EC 2.5.1.72), encoded by WP_006840518.1.
- 2 H+ + 5-Phospho-alpha-D-ribose 1-diphosphate + Quinolinate => CO2 + Nicotinate D-ribonucleotide + Diphosphate in the cytosol. Nicotinate-nucleotide diphosphorylase (carboxylating) (EC 2.4.2.19), encoded by WP_006840517.1.
- L-Cysteine + Dethiobiotin => L-Alanine + Biotin + 2 H+ in the cytosol. Biotin synthase (ala-L producing), encoded by WP_006839121.1.
- Dethiobiotin + 2 Sulfur <=> Biotin + Hydrogen sulfide in the cytosol. Biotin synthase (EC 2.8.1.6), encoded by WP_006839121.1.
- D-Ribulose 5-phosphate => 3,4-dihydroxy-2-butanone 4-phosphate + Formate + H+ in the cytosol. 3,4-Dihydroxy-2-butanone-4-phosphate synthase (EC 4.1.99.12), no gene assigned.
- 4-(1-D-Ribitylamino)-5-aminouracil + 3,4-dihydroxy-2-butanone 4-phosphate => 6,7-Dimethyl-8-(1-D-ribityl)lumazine + 2 H2O + Phosphate in the cytosol. Riboflavin synthase (EC 2.5.1.78), encoded by WP_006840254.1 and WP_040422578.1.
- 2 6,7-Dimethyl-8-(1-D-ribityl)lumazine => 4-(1-D-Ribitylamino)-5-aminouracil + Riboflavin in the cytosol. Riboflavin synthase (EC 2.5.1.9), encoded by WP_006840254.1 and WP_040422578.1.
- ATP + Riboflavin => ADP + FMN + H+ in the cytosol. Riboflavin kinase (EC 2.7.1.26), encoded by WP_006840099.1 or WP_006840315.1.
- ATP + FMN + H+ => FAD + Diphosphate in the cytosol. FMN adenylyltransferase (EC 2.7.7.2), encoded by WP_006840099.1.
- FMN + H+ + NADH => Reduced FMN + NAD+ in the cytosol. FMN reductase (EC 1.5.1.42), encoded by WP_006839718.1 or WP_006840210.1 or WP_006841016.1.
- FMN + H+ + NADPH => Reduced FMN + NADP+ in the cytosol. FMN reductase (EC 1.5.1.39), encoded by WP_006840210.1 or WP_006841016.1.
- 2,3-dihydroxybenzoylserine + H2O => 2,3-Dihydroxybenzoate + L-Serine in the cytosol. 2,3-dihydroxybenzoylserine hydrolase, no gene assigned.
- 2,3-Dihydroxybenzoate + ATP + H+ => (2,3-Dihydroxybenzoyl)adenylate + Diphosphate in the cytosol. 2,3-dihydroxybenzoate adenylate synthase (EC 2.7.7.58), no gene assigned.
- 3 (2,3-Dihydroxybenzoyl)adenylate + 3 L-seryl-AMP => 6 AMP + Enterochelin + 6 H+ in the cytosol. Enterochelin synthase, no gene assigned.
- ATP + H+ + L-Serine <=> Diphosphate + L-seryl-AMP in the cytosol. (L-seryl)adenylate synthase, encoded by WP_006840559.1.
- D-Erythrose 4-phosphate + H2O + NAD+ <=> 4-Phospho-D-erythronate + 2 H+ + NADH in the cytosol. Erythrose 4-phosphate dehydrogenase (EC 1.2.1.72), no gene assigned.
- 4-Phospho-D-erythronate + NAD+ <=> H+ + NADH + 2-Oxo-3-hydroxy-4-phosphobutanoate in the cytosol. Erythronate 4-phosphate (4per) dehydrogenase (EC 1.1.1.290), no gene assigned.
- L-Glutamate + 2-Oxo-3-hydroxy-4-phosphobutanoate <=> 2-Oxoglutarate + O-Phospho-4-hydroxy-L-threonine in the cytosol. O-Phospho-4-hydroxy-L-threonine:2-oxoglutarate aminotransferase (EC 2.6.1.52), encoded by WP_006841117.1.
- ATP + GDP => AMP + H+ + Guanosine 3',5'-bis(diphosphate) in the cytosol. GDP diphosphokinase (EC 2.7.6.5), no gene assigned.
- H2O + Guanosine 3',5'-bis(diphosphate) => GDP + Diphosphate in the cytosol. Guanosine-3',5'-bis(diphosphate) 3'-diphosphatase (EC 3.1.7.2), encoded by WP_006839846.1.
- Oxidized glutathione + H+ + NADPH <=> 2 Reduced glutathione + NADP+ in the cytosol. Glutathione oxidoreductase (EC 1.8.1.7), encoded by WP_006840076.1.
- GTP + H2O => 2-Amino-4-hydroxy-6-(erythro-1,2,3-trihydroxypropyl)dihydropteridine triphosphate + Formate + H+ in the cytosol. GTP cyclohydrolase I (EC 3.5.4.16), encoded by WP_006840570.1.
- 2-Amino-4-hydroxy-6-(erythro-1,2,3-trihydroxypropyl)dihydropteridine triphosphate + H2O => Dihydroneopterin monophosphate + H+ + Diphosphate in the cytosol. Dihydroneopterin triphosphate pyrophosphatase (EC 3.6.1.67), encoded by WP_006840674.1 or WP_006840675.1 or WP_006841229.1 or WP_040422961.1.
- Dihydroneopterin monophosphate + H2O => Dihydroneopterin + Phosphate in the cytosol. Dihydroneopterin monophosphate dephosphorylase (EC 3.6.1.-), encoded by WP_006840674.1 or WP_006841229.1 or WP_040422961.1.
- Dihydroneopterin <=> 6-hydroxymethyl dihydropterin + Glycolaldehyde in the cytosol. Dihydroneopterin aldolase reversible (EC 4.1.2.25), encoded by WP_006840572.1.
- 6-hydroxymethyl dihydropterin + ATP => 6-hydroxymethyl-dihydropterin pyrophosphate + AMP + H+ in the cytosol. 6-hydroxymethyl-dihydropterin pyrophosphokinase (EC 2.7.6.3), no gene assigned.
- GTP + 3 H2O => 2,5-Diamino-6-(ribosylamino)-4-(3H)-pyrimidinone 5'-phosphate + Formate + 2 H+ + Diphosphate in the cytosol. GTP cyclohydrolase II (25drapp) (EC 3.5.4.25), no gene assigned.
- 2,5-Diamino-6-(ribosylamino)-4-(3H)-pyrimidinone 5'-phosphate + H+ + H2O => 5-Amino-6-(5'-phosphoribosylamino)uracil + Ammonium in the cytosol. Diaminohydroxyphosphoribosylaminopryrimidine deaminase (25drapp) (EC 3.5.4.26), encoded by WP_006840253.1.
- 5-Amino-6-(5'-phosphoribosylamino)uracil + H+ + NADPH => 5-Amino-6-(5'-phosphoribitylamino)uracil + NADP+ in the cytosol. 5-amino-6-(5-phosphoribosylamino)uracil reductase (EC 1.1.1.193), encoded by WP_006840181.1.
- 5-Amino-6-(5'-phosphoribitylamino)uracil + H2O => 4-(1-D-Ribitylamino)-5-aminouracil + Phosphate in the cytosol. Pyrimidine phosphatase (EC 3.1.3.-), no gene assigned.
- ATP + GTP => AMP + Guanosine 3'-diphosphate 5'-triphosphate + H+ in the cytosol. GTP diphosphokinase (EC 2.7.6.5), encoded by WP_006839981.1 or WP_006840203.1.
- Guanosine 3'-diphosphate 5'-triphosphate + H2O => GTP + Diphosphate in the cytosol. Guanosine 3'-diphosphate 5'-triphosphate 3'-diphosphatase (EC 3.1.7.2), encoded by WP_006839846.1.
- 4-Methyl-5-(2-hydroxyethyl)-thiazole + ATP => 4-Methyl-5-(2-phosphoethyl)-thiazole + ADP + H+ in the cytosol. Hydroxyethylthiazole kinase (EC 2.7.1.50), no gene assigned.
- 4-Amino-5-hydroxymethyl-2-methylpyrimidine + ATP => 4-Amino-2-methyl-5-phosphomethylpyrimidine + ADP + H+ in the cytosol. Hydroxymethylpyrimidine kinase (ATP) (EC 2.7.1.49), encoded by WP_006839444.1 or WP_006839831.1 or WP_006841182.1.
- Chorismate <=> Isochorismate in the cytosol. Isochorismate synthase (EC 5.4.4.2), encoded by WP_006840868.1.
- 3-Methyl-2-oxobutanoate + H2O + 5,10-Methylenetetrahydrofolate => 2-Dehydropantoate + 5,6,7,8-Tetrahydrofolate in the cytosol. 3-methyl-2-oxobutanoate hydroxymethyltransferase (EC 2.1.2.11), encoded by WP_006841107.1.
- 2-Dehydropantoate + H+ + NADPH => NADP+ + (R)-Pantoate in the cytosol. 2-dehydropantoate 2-reductase (EC 1.1.1.169), encoded by WP_006839900.1.
- H2O + NAD+ => AMP + 2 H+ + NMN in the cytosol. NAD diphosphatase (EC 3.6.1.9), encoded by WP_040423007.1.
- ATP + H+ + NMN => NAD+ + Diphosphate in the cytosol. Nicotinamide-nucleotide adenylyltransferase (EC 2.7.7.18), no gene assigned.
- ATP + NAD+ => ADP + H+ + NADP+ in the cytosol. NAD kinase (EC 2.7.1.23), encoded by WP_006840373.1.
- H2O + NAD+ => ADPribose + H+ + Nicotinamide in the cytosol. NAD nucleosidase (EC 3.5.1.-), no gene assigned.
- H2O + Nicotinamide => Nicotinate + Ammonium in the cytosol. Nicotinamidase (EC 3.5.1.19), encoded by WP_006839711.1.
- ATP + H2O + Nicotinate + 5-Phospho-alpha-D-ribose 1-diphosphate => ADP + Nicotinate D-ribonucleotide + Phosphate + Diphosphate in the cytosol. Nicotinic acid mononucleotide pyrophosphorylase (EC 6.3.4.21), encoded by WP_006839688.1.
- ATP + Deamino-NAD+ + Ammonium => AMP + H+ + NAD+ + Diphosphate in the cytosol. NAD synthase (nh3) (EC 6.3.1.5), encoded by WP_040422611.1.
- ATP + Pyridoxamine => ADP + H+ + Pyridoxamine 5'-phosphate in the cytosol. Pyridoxamine kinase (EC 2.7.1.35), encoded by WP_006839831.1.
- H2O + O2 + Pyridoxamine 5'-phosphate => Hydrogen peroxide + Ammonium + Pyridoxal 5'-phosphate in the cytosol. Pyridoxamine 5'-phosphate oxidase (EC 1.4.3.5), encoded by WP_006840734.1.
- Coproporphyrinogen III + 2 H+ + O2 => 2 CO2 + 2 H2O + Protoporphyrinogen IX in the cytosol. Coproporphyrinogen oxidase (O2 required) (EC 1.3.3.3), encoded by WP_006839824.1.
- 1.5 O2 + Protoporphyrinogen IX => 3 H2O + Protoporphyrin in the cytosol. Protoporphyrinogen oxidase (aerobic) (EC 1.3.3.4), encoded by WP_006839368.1 or WP_006840796.1.
- Fe2+ + Protoporphyrin => 2 H+ + Protoheme in the cytosol. Ferrochelatase (EC 4.99.1.1), encoded by WP_006840300.1.
- L-Glutamate 1-semialdehyde <=> 5-Amino-4-oxopentanoate in the cytosol. Glutamate-1-semialdehyde aminotransferase (EC 5.4.3.8), encoded by WP_006839370.1.
- 2 5-Amino-4-oxopentanoate => H+ + 2 H2O + Porphobilinogen in the cytosol. Porphobilinogen synthase (EC 4.2.1.24), encoded by WP_006839363.1.
- H2O + 4 Porphobilinogen => Hydroxymethylbilane + 4 Ammonium in the cytosol. Hydroxymethylbilane synthase (EC 4.3.1.8), encoded by WP_006839361.1.
- Hydroxymethylbilane => H2O + Uroporphyrinogen III in the cytosol. Uroporphyrinogen-III synthase (EC 4.2.1.75), encoded by WP_006839362.1.
- 2 S-Adenosyl-L-methionine + Uroporphyrinogen III => 2 S-Adenosyl-L-homocysteine + Dihydrosirohydrochlorin + H+ in the cytosol. Uroporphyrinogen methyltransferase (EC 2.1.1.107), encoded by WP_006840080.1.
- Dihydrosirohydrochlorin + NAD+ => H+ + NADH + Sirohydrochlorin in the cytosol. Sirohydrochlorin dehydrogenase (NAD) (EC 1.3.1.76), encoded by WP_006840080.1.
- Fe2+ + Sirohydrochlorin => 3 H+ + Siroheme in the cytosol. Sirohydrochlorin ferrochelatase (EC 4.99.1.4), encoded by WP_006840080.1.
- Dihydrosirohydrochlorin + NAD+ => H+ + NADH + Sirohydrochlorin 2 in the cytosol. SHCHD3, encoded by WP_006840080.1.
- 4 H+ + Uroporphyrinogen III => 4 CO2 + Coproporphyrinogen III in the cytosol. Uroporphyrinogen decarboxylase (uroporphyrinogen III) (EC 4.1.1.37), encoded by WP_006839367.1.
- L-Glutamyl-tRNA(Glu) + H+ + NADPH => L-Glutamate 1-semialdehyde + NADP+ + TRNA (Glu) in the cytosol. Glutamyl-tRNA reductase (EC 1.2.1.70), encoded by WP_083789482.1.
- ATP + L-Glutamate + TRNA (Glu) => AMP + L-Glutamyl-tRNA(Glu) + Diphosphate in the cytosol. Glutamyl-tRNA synthetase (EC 6.1.1.24), encoded by WP_006839249.1.

Genes: WP_006841031.1, WP_040422070.1, WP_006840221.1, WP_040422845.1, WP_006841269.1, WP_006841184.1, WP_006840181.1, WP_040423016.1, WP_006839121.1, WP_006841038.1, WP_006839824.1, WP_006841094.1, WP_006839765.1, WP_050758247.1, WP_006840572.1, WP_006840253.1, WP_006840571.1, WP_040422975.1, WP_006839399.1, WP_006839939.1, WP_006840915.1, WP_006840968.1, WP_006840674.1, WP_006841229.1, WP_040422961.1, WP_006840675.1, WP_006840916.1, WP_006839900.1, WP_006840071.1, WP_040422561.1, WP_006840300.1, WP_006840099.1, WP_006839718.1, WP_006840210.1, WP_006841016.1, WP_006839370.1, WP_006839846.1, WP_083789482.1, WP_006839249.1, WP_006840982.1, WP_006840999.1, WP_006840076.1, WP_006840570.1, WP_006839981.1, WP_006840203.1, WP_006839361.1, WP_006839444.1, WP_006839831.1, WP_006841182.1, WP_006840868.1, WP_083789471.1, WP_040422714.1, WP_006840598.1, WP_006840597.1, WP_006841107.1, WP_040423007.1, WP_006840373.1, WP_040422611.1, WP_006839688.1, WP_006839711.1, WP_006840517.1, WP_006839386.1, WP_006841117.1, WP_006839394.1, WP_006841108.1, WP_006840734.1, WP_040423085.1, WP_006839363.1, WP_006840246.1, WP_006839368.1, WP_006840796.1, WP_006840900.1, WP_006840408.1, WP_006840518.1, WP_006840315.1, WP_006840254.1, WP_040422578.1, WP_006840559.1, WP_006840080.1, WP_006839385.1, WP_006839391.1, WP_006841175.1, WP_006841177.1, WP_006840895.1, WP_006839362.1, WP_006839367.1